Pathway: Non-small cell lung cancer - Ovis canadensis (bighorn sheep)
KEGG pathway ocan05223
Organism: Ovis canadensis (bighorn sheep) (Eukaryotes > Animals > Mammals > Artiodactyla)
Projected from a reference pathway through KEGG orthologs, so not all of it need apply to this organism.
Only part of this genome's gene assignments is listed here.
Class: Human Diseases > Cancer: specific types

[Interactions and regulation (reference wiring, genes placed by orthology)]
Retinoate/9-cis-Retinoic acid has lost its interaction with the complex of RARB + RXRA/RXRG.
The complex of RASSF1 + RASSF5 has lost its interaction with STK4.
CDK4/CDK6 phosphorylates RB1.
KRAS activates RASSF1, PIK3CD group (PIK3CD, PIK3CA, PIK3CB, PIK3R1, PIK3R2, PIK3R3) and BRAF/RAF1/ARAF.
RASSF1 binds RASSF5.
PIK3CD group activates Phosphatidylinositol-3,4,5-trisphosphate.
Phosphatidylinositol-3,4,5-trisphosphate activates AKT3/AKT2/AKT1 and PDPK1.
PDPK1 activates AKT3/AKT2/AKT1 by phosphorylation.
AKT3/AKT2/AKT1 inhibits BAD, CASP9 and FOXO3 by phosphorylation.
BRAF/RAF1/ARAF activates MAP2K1/MAP2K2 by phosphorylation.
MAP2K1/MAP2K2 activates MAPK1/MAPK3 by phosphorylation.
E2F1/E2F2 dissociates from RB1.
HGF activates MET.
MET activates GRB2 and PIK3CD/PIK3CA/PIK3CB.
GRB2 activates SOS1/SOS2.
SOS1/SOS2 activates KRAS/NRAS.
KRAS/NRAS activates BRAF/RAF1/ARAF.
PIK3CD/PIK3CA/PIK3CB activates Phosphatidylinositol-3,4,5-trisphosphate.
EGFR activates GRB2 and PIK3CD/PIK3CA/PIK3CB.
EGFR activates PLCG1/PLCG2 by phosphorylation.
PLCG1/PLCG2 activates Calcium cation and Diacylglycerol.
Diacylglycerol activates PRKCA/PRKCB/PRKCG.
PRKCA/PRKCB/PRKCG activates BRAF/RAF1/ARAF.
Calcium cation activates PRKCA/PRKCB/PRKCG.
ERBB2 activates GRB2 and PIK3CD/PIK3CA/PIK3CB.
ERBB2 activates PLCG1/PLCG2 by phosphorylation.
TP53 has lost its interaction with CDKN1A, GADD45A/GADD45B, BAX, BAK1 and POLK.
KIF5B group (KIF5B, KIF5C, KIF5A, RET) is linked to KRAS/NRAS (relation type not given).
JAK3 activates STAT3/STAT5B/138447591 [STAT5A] by phosphorylation.

[Genes]
PIK3CD (138416502): phosphatidylinositol-4,5-bisphosphate 3-kinase catalytic subunit alpha/beta/delta [K00922; EC 2.7.1.153]
PIK3CA (138423491): phosphatidylinositol-4,5-bisphosphate 3-kinase catalytic subunit alpha/beta/delta [K00922; EC 2.7.1.153]
PIK3CB (138425832): phosphatidylinositol-4,5-bisphosphate 3-kinase catalytic subunit alpha/beta/delta [K00922; EC 2.7.1.153]
PLCG1 (138417735): phosphatidylinositol phospholipase C, gamma-1 [K01116; EC 3.1.4.11]
FHIT (138424148): bis(5'-adenosyl)-triphosphatase [K01522; EC 3.6.1.29]
CDK4 (138437472): cyclin-dependent kinase 4 [K02089; EC 2.7.11.22]
CDK6 (138439120): cyclin-dependent kinase 6 [K02091; EC 2.7.11.22]
BAD (138426998): Bcl-2-antagonist of cell death [K02158]
BAX (138419063): apoptosis regulator BAX [K02159]
PIK3R1 (138421834): phosphoinositide-3-kinase regulatory subunit alpha/beta/delta [K02649]
PIK3R2 (138440105): phosphoinositide-3-kinase regulatory subunit alpha/beta/delta [K02649]
PIK3R3 (138440360): phosphoinositide-3-kinase regulatory subunit alpha/beta/delta [K02649]
PRKCA (138414601): classical protein kinase C alpha type [K02677; EC 2.7.11.13]
SOS1 (138437019): son of sevenless [K03099]
SOS2 (138443553): son of sevenless [K03099]
POLK (138443271): DNA polymerase kappa [K03511; EC 2.7.7.7]
EGFR (138424380): epidermal growth factor receptor [K04361; EC 2.7.10.1]
GRB2 (138414544): growth factor receptor-bound protein 2 [K04364]
BRAF (138439564): B-Raf proto-oncogene serine/threonine-protein kinase [K04365; EC 2.7.11.1]
RAF1 (138424298): RAF proto-oncogene serine/threonine-protein kinase [K04366; EC 2.7.11.1]
MAP2K1 (138444295): mitogen-activated protein kinase kinase 1 [K04368; EC 2.7.12.2]
MAP2K2 (138440265): mitogen-activated protein kinase kinase 2 [K04369; EC 2.7.12.2]
MAPK1 (138422868): mitogen-activated protein kinase 1/3 [K04371; EC 2.7.11.24]
MAPK3 (138428981): mitogen-activated protein kinase 1/3 [K04371; EC 2.7.11.24]
CASP9 (138416571): caspase 9 [K04399; EC 3.4.22.62]
GADD45A (138425706): growth arrest and DNA-damage-inducible protein [K04402]
GADD45B (138441104): growth arrest and DNA-damage-inducible protein [K04402]
STK4 (138417761): serine/threonine kinase 4 [K04411]
TP53 (138447469): tumor protein p53 [K04451]
AKT3 (138416431): RAC serine/threonine-protein kinase [K04456; EC 2.7.11.1]
AKT2 (138418135): RAC serine/threonine-protein kinase [K04456; EC 2.7.11.1]
AKT1 (138423522): RAC serine/threonine-protein kinase [K04456; EC 2.7.11.1]
STAT3 (138447597): signal transducer and activator of transcription 3 [K04692]
ERBB2 (138415159): receptor tyrosine-protein kinase erbB-2 [K05083; EC 2.7.10.1]
MET (138439316): proto-oncogene tyrosine-protein kinase Met [K05099; EC 2.7.10.1]
RET (138430014): proto-oncogene tyrosine-protein kinase Ret [K05126; EC 2.7.10.1]
HGF (138438790): hepatocyte growth factor [K05460]
PLCG2 (138419681): phosphatidylinositol phospholipase C, gamma-2 [K05859; EC 3.1.4.11]
PDPK1 (138429260): 3-phosphoinositide dependent protein kinase-1 [K06276; EC 2.7.11.1]
RB1 (138446487): retinoblastoma-associated protein [K06618]
CDKN1A (138425505): cyclin-dependent kinase inhibitor 1A [K06625]
KRAS (138437725): GTPase KRas [K07827]
NRAS (138446533): GTPase NRas [K07828]
RASSF5 (138416340): Ras association domain-containing protein 5 [K08015]
RXRA (138435331): retinoid X receptor alpha [K08524]
RXRG (138417454): retinoid X receptor gamma [K08526]
RARB (138430776): retinoic acid receptor beta [K08528]
ARAF (138931044): A-Raf proto-oncogene serine/threonine-protein kinase [K08845; EC 2.7.11.1]
E2F2 (138434399): transcription factor E2F2 [K09389]
FOXO3 (138444769): forkhead box protein O3 [K09408]
RASSF1 (138424680): Ras association domain-containing protein 1 [K09850]
KIF5B (138417452): kinesin family member 5 (plus-end-directed kinesin ATPase) [K10396; EC 5.6.1.3]
KIF5C (138433964): kinesin family member 5 (plus-end-directed kinesin ATPase) [K10396; EC 5.6.1.3]
KIF5A (138437484): kinesin family member 5 (plus-end-directed kinesin ATPase) [K10396; EC 5.6.1.3]
JAK3 (138440116): Janus kinase 3 [K11218; EC 2.7.10.2]
138447591: signal transducer and activator of transcription 5A [K11223]
STAT5B (138447592): signal transducer and activator of transcription 5B [K11224]
BAK1 (138425733): Bcl-2 homologous antagonist/killer [K14021]
E2F1 (138417659): transcription factor E2F1 [K17454]
PRKCB (138429162): classical protein kinase C beta type [K19662; EC 2.7.11.13]
PRKCG (138418278): classical protein kinase C gamma type [K19663; EC 2.7.11.13]
